Pathway: Other glycan degradation - Ceratitis capitata (Mediterranean fruit fly)
KEGG pathway ccat00511
Organism: Ceratitis capitata (Mediterranean fruit fly) (Eukaryotes > Animals > Insects > Diptera)
Genes are placed on KEGG's reference pathway by orthology. The organism may not use every step.
Only part of this genome's gene assignments is listed here.
Class: Metabolism > Glycan biosynthesis and metabolism

Genes
* alpha-Man-IIb (101462083): alpha-mannosidase 2x [K01191; EC 3.2.1.24]
* 101452226: beta-mannosidase isoform X1 [K01192; EC 3.2.1.25]
* 101452410: beta-mannosidase [K01192; EC 3.2.1.25]
* beta-Man (101453976): beta-mannosidase [K01192; EC 3.2.1.25]
* 101458143: glucosylceramidase [K01201; EC 3.2.1.45]
* 101460008: glucosylceramidase [K01201; EC 3.2.1.45]
* 105664599: glucosylceramidase [K01201; EC 3.2.1.45]
* Fuca (101450644): putative alpha-L-fucosidase [K01206; EC 3.2.1.51]
* ENGase (101454953): cytosolic endo-beta-N-acetylglucosaminidase isoform X1 [K01227; EC 3.2.1.96]
* 101460282: putative N(4)-(beta-N-acetylglucosaminyl)-L-asparaginase GD10667 [K01444; EC 3.5.1.26]
* 101454532: beta-galactosidase [K12309; EC 3.2.1.23]
* 101462256: beta-galactosidase [K12309; EC 3.2.1.23]
* LManI (101453540): lysosomal alpha-mannosidase [K12311; EC 3.2.1.24]
* LManII (101453721): lysosomal alpha-mannosidase isoform X1 [K12311; EC 3.2.1.24]
* 101448391: chitooligosaccharidolytic beta-N-acetylglucosaminidase [K12373; EC 3.2.1.52]
* 101451373: chitooligosaccharidolytic beta-N-acetylglucosaminidase [K12373; EC 3.2.1.52]
* Hexo2 (101451962): chitooligosaccharidolytic beta-N-acetylglucosaminidase [K12373; EC 3.2.1.52]
* 101453932: beta-hexosaminidase subunit beta [K12373; EC 3.2.1.52]
* 101461894: hexosaminidase D [K14459; EC 3.2.1.52]
* 101453100: non-lysosomal glucosylceramidase isoform X1 [K17108; EC 3.2.1.45]
* 101449275: probable beta-hexosaminidase fdl isoform X3 [K20730; EC 3.2.1.52]
